CTP biosynthesis via de novo pathway in Paranoxybacillus vitaminiphilus

Class: Pyrimidine metabolism. Proteins placed by automatic annotation (unreviewed entries).

Sub-pathway: UDP from UMP (UMPK route)
Step 1 of 1: UMP kinase (EC 2.7.4.22). Genes: pyrH (B0I26_101361, A0A327YR31)
  UMP + ATP = UDP + ADP [RHEA:24400]

Sub-pathway: CTP from UDP
Step 2 of 2: CTP synthase (glutamine hydrolyzing) (EC 6.3.4.2). Genes: pyrG (B0I26_104125, A0A327YHR4)
  UTP + L-glutamine + ATP + H2O = CTP + L-glutamate + ADP + phosphate + 2 H(+) [RHEA:26426]
  UTP + NH4(+) + ATP = CTP + ADP + phosphate + 2 H(+) [RHEA:16597]
  L-glutamine + H2O = L-glutamate + NH4(+) [RHEA:15889]
